Threonine and Lysine Metabolism in Pseudoalteromonas prydzensis DSM 14232
Subsystem of EMBL GEMs Pseudoalteromonas prydzensis DSM 14232, a genome-scale metabolic model of Pseudoalteromonas prydzensis DSM 14232. It holds 14 reactions and 22 genes.
The model file names no subsystems; reactions are grouped by the subsystem or pathway that their identifiers have in BiGG, VMH, KEGG or MetaCyc, so a group may be only a fragment of its pathway.

reaction | equation | compartment | EC | gene rule | PMID
ASPK: Aspartate kinase | L-Aspartate + ATP <-> 4-Phospho-L-aspartate + ADP | cytosol | 2.7.2.4 | WP_064666009.1 or WP_064667283.1 or WP_064667378.1 | -
ASAD: Aspartate-semialdehyde dehydrogenase | L-Aspartate 4-semialdehyde + NADP+ + Phosphate <-> 4-Phospho-L-aspartate + H+ + NADPH | cytosol | 1.2.1.11 | WP_064664903.1 or WP_064665886.1 | -
ATHRDHr: L-allo-threonine dehydrogenase | L-Allo-threonine + NADP+ <-> L-2-Amino-3-oxobutanoate + H+ + NADPH | cytosol | 1.1.1.381 | WP_064664634.1 or WP_064664761.1 | -
HSDy: Homoserine dehydrogenase (NADPH) | L-Homoserine + NADP+ <-> L-Aspartate 4-semialdehyde + H+ + NADPH | cytosol | 1.1.1.3 | WP_064667283.1 or WP_064667378.1 | -
DHDPS: Dihydrodipicolinate synthase | L-Aspartate 4-semialdehyde + Pyruvate -> 2,3-Dihydrodipicolinate + H+ + 2 H2O | cytosol | - | WP_064665050.1 or WP_064665331.1 or WP_064667791.1 | -
DHDPRy: Dihydrodipicolinate reductase (NADPH) | 2,3-Dihydrodipicolinate + H+ + NADPH -> NADP+ + 2,3,4,5-Tetrahydrodipicolinate | cytosol | 1.3.1.26 | WP_064667007.1 | -
THDPS: Tetrahydrodipicolinate succinylase | H2O + Succinyl-CoA + 2,3,4,5-Tetrahydrodipicolinate -> CoA + N-Succinyl-2-L-amino-6-oxoheptanedioate | cytosol | 2.3.1.117 | WP_064667602.1 or WP_064668737.1 | -
SDPTA: Succinyldiaminopimelate transaminase | 2-Oxoglutarate + N-Succinyl-LL-2,6-diaminoheptanedioate <-> L-Glutamate + N-Succinyl-2-L-amino-6-oxoheptanedioate | cytosol | 2.6.1.17 | WP_064668214.1 | -
HSK: Homoserine kinase | ATP + L-Homoserine -> ADP + H+ + O-Phospho-L-homoserine | cytosol | 2.7.1.39 | WP_064667284.1 | -
THRS: Threonine synthase | H2O + O-Phospho-L-homoserine -> Phosphate + L-Threonine | cytosol | 4.2.3.1 | WP_064667285.1 | -
SDPDS: Succinyl-diaminopimelate desuccinylase | H2O + N-Succinyl-LL-2,6-diaminoheptanedioate -> LL-2,6-Diaminoheptanedioate + Succinate | cytosol | 3.5.1.18 | WP_064666037.1 or WP_064666629.1 | -
DAPE: Diaminopimelate epimerase | LL-2,6-Diaminoheptanedioate <-> Meso-2,6-Diaminoheptanedioate | cytosol | 5.1.1.7 | WP_064666840.1 | -
DAPDC: Diaminopimelate decarboxylase | Meso-2,6-Diaminoheptanedioate + H+ -> CO2 + L-Lysine | cytosol | 4.1.1.20 | WP_064666841.1 or WP_064667789.1 | -
LYSDC: Lysine decarboxylase | H+ + L-Lysine -> 1,5-Diaminopentane + CO2 | cytosol | 4.1.1.18 | WP_064668778.1 | -

Genes: WP_064664903.1, WP_064665886.1, WP_064666009.1, WP_064667283.1, WP_064667378.1, WP_064664634.1, WP_064664761.1, WP_064666841.1, WP_064667789.1, WP_064666840.1, WP_064667007.1, WP_064665050.1, WP_064665331.1, WP_064667791.1, WP_064667284.1, WP_064668778.1, WP_064666037.1, WP_064666629.1, WP_064668214.1, WP_064667602.1, WP_064668737.1, WP_064667285.1